Organism: Carpinus fangiana
Source: MapMan bin assignment (PLAZA 5.0)

Genes assigned to this bin (1):
- Cfa018663

MapMan bin: Redox homeostasis > thiol-based redox regulation > thioredoxin reductase activities > ferredoxin-dependent thioredoxin reductase (FTR) complex > subunit alpha
Identifier: 10.4.1.2.1
Parent bin: Redox homeostasis > thiol-based redox regulation > thioredoxin reductase activities > ferredoxin-dependent thioredoxin reductase (FTR) complex
